# Photosynthesis > photophosphorylation > photosystem II > PS-II complex > component PsbK

Organism: Oryza sativa ssp. japonica
Source: MapMan bin assignment (PLAZA 5.0)

Genes assigned to this bin (1):
- psbK (photosystem II protein K)

Identifier: 1.1.1.2.5
Parent bin: Photosynthesis > photophosphorylation > photosystem II > PS-II complex
